Pathway: Peroxisome - Aerococcus sp. Group 1
KEGG pathway aur04146
Organism: Aerococcus sp. Group 1 (Prokaryotes > Bacteria > Bacilli > Aerococcus)
Projected from a reference pathway through KEGG orthologs, so not all of it need apply to this organism.
Only part of this genome's gene assignments is listed here.
Class: Cellular Processes > Transport and catabolism

[Genes]
- mvk (HMPREF9243_0783): mevalonate kinase [K00869; EC 2.7.1.36]
- sodC (HMPREF9243_1074): copper/zinc superoxide dismutase [K04565; EC 1.15.1.1]
